LOC105163760 targets
Sesamum indicum, PlantRegMap

Product: protein ETHYLENE INSENSITIVE 3
Method: promoter motif matches that lie in conserved elements or pass the FunTFBS conservation filter

Targets with a functional binding site (FunTFBS) (2):
LOC105160666, LOC105161946

Targets with a motif in a conserved element (22):
LOC105173528, LOC105157057, LOC105179755, LOC105177041, LOC105164923, LOC105175518, LOC105160770, LOC105167991, LOC105156929, LOC105165934, LOC105175945, LOC105175419, LOC105171718, LOC105158804, LOC105155581, LOC105174982, LOC105168596, LOC105164364, LOC105162122, LOC105176987, LOC105165990, LOC105174717
